Organism: Digitaria exilis
Source: MapMan bin assignment (PLAZA 5.0)

Genes assigned to this bin (2):
- Dexi1A01G0013690
- Dexi1B01G0012850

MapMan bin: RNA biosynthesis > RNA polymerase II-dependent transcription > transcription elongation > PAF1C transcription initiation and elongation complex > component VIP6/CTR9
Identifier: 15.3.5.1.4
Parent bin: RNA biosynthesis > RNA polymerase II-dependent transcription > transcription elongation > PAF1C transcription initiation and elongation complex
